Glycerol degradation via glycerol kinase pathway in Pseudosulfitobacter pseudonitzschiae

Class: Polyol metabolism. Proteins placed by automatic annotation (unreviewed entries).

Sub-pathway: sn-glycerol 3-phosphate from glycerol
Step 1 of 1: glycerol kinase (EC 2.7.1.30). Genes: glpK (SUH3_05480, A0A073IYX7), glpK (SULPSESMR1_03858, A0A221K732)
  glycerol + ATP = sn-glycerol 3-phosphate + ADP + H(+) [RHEA:21644]
